Adenosylcobalamin biosynthesis in Acetobacter orientalis

Class: Cofactor biosynthesis. Proteins placed by automatic annotation (unreviewed entries).

Sub-pathway: cob(II)yrinate a,c-diamide from sirohydrochlorin (anaerobic route)
Step 6 of 10: cobalt-precorrin-5B (C(1))-methyltransferase (EC 2.1.1.195). Genes: cbiD (Abor_014_022, A0A2Z5ZLE7)
  Co-precorrin-5B + S-adenosyl-L-methionine = Co-precorrin-6A + S-adenosyl-L-homocysteine [RHEA:26285]
Step 10 of 10: cobyrinate a,c-diamide synthase (glutamine-hydrolyzing) (EC 6.3.5.11). Genes: cbiA (Abor_001_038, A0A0D6NH44)
  cob(II)yrinate + 2 L-glutamine + 2 ATP + 2 H2O = cob(II)yrinate a,c diamide + 2 L-glutamate + 2 ADP + 2 phosphate + 2 H(+) [RHEA:26289]

Sub-pathway: adenosylcobalamin from cob(II)yrinate a,c-diamide
Step 2 of 7: corrinoid adenosyltransferase (EC 2.5.1.17). Genes: Abor_023_012 (A0A2Z5ZFM3)
  2 cob(II)yrinate a,c diamide + reduced [electron-transfer flavoprotein] + 2 ATP = 2 adenosylcob(III)yrinate a,c-diamide + 2 triphosphate + oxidized [electron-transfer flavoprotein] + 3 H(+) [RHEA:11528]
  2 cob(II)alamin + reduced [electron-transfer flavoprotein] + 2 ATP = 2 adenosylcob(III)alamin + 2 triphosphate + oxidized [electron-transfer flavoprotein] + 3 H(+) [RHEA:28671]
Step 2 of 7: corrinoid adenosyltransferase (EC 2.5.1.17). Genes: Abor_001_040 (A0A2Z5ZKB1)
  2 cob(II)alamin + reduced [electron-transfer flavoprotein] + 2 ATP = 2 adenosylcob(III)alamin + 2 triphosphate + oxidized [electron-transfer flavoprotein] + 3 H(+) [RHEA:28671]
  2 cob(II)yrinate a,c diamide + reduced [electron-transfer flavoprotein] + 2 ATP = 2 adenosylcob(III)yrinate a,c-diamide + 2 triphosphate + oxidized [electron-transfer flavoprotein] + 3 H(+) [RHEA:11528]
Step 5 of 7: adenosylcobinamide-phosphate guanylyltransferase (EC 2.7.7.62); adenosylcobinamide kinase (EC 2.7.1.156). Genes: Abor_001_058 (A0A0D6NH65)
  adenosylcob(III)inamide phosphate + GTP + H(+) = adenosylcob(III)inamide-GDP + diphosphate [RHEA:22712]
  adenosylcob(III)inamide + ATP = adenosylcob(III)inamide phosphate + ADP + H(+) [RHEA:15769]
  adenosylcob(III)inamide + GTP = adenosylcob(III)inamide phosphate + GDP + H(+) [RHEA:15765]
Step 7 of 7: adenosylcobinamide-GDP ribazoletransferase (EC 2.7.8.26). Genes: cobS (Abor_001_056, A0A2Z5ZLQ1)
  alpha-ribazole + adenosylcob(III)inamide-GDP = adenosylcob(III)alamin + GMP + H(+) [RHEA:16049]
  alpha-ribazole 5'-phosphate + adenosylcob(III)inamide-GDP = adenosylcob(III)alamin 5'-phosphate + GMP + H(+) [RHEA:23560]

Not placed at a step:
Member: threonine-phosphate decarboxylase (EC 4.1.1.81). Genes: Abor_001_049 (A0A0D6NFE2)
  O-phospho-L-threonine + H(+) = (R)-1-aminopropan-2-yl phosphate + CO2 [RHEA:11492]
Other members. Genes: cobQ (Abor_001_041, A0A0D6NFH7), cobD (Abor_001_050, A0A0D6NGR4), Abor_014_019 (A0A0D6NIJ9), Abor_014_015 (A0A0D6NJQ2), Abor_014_018 (A0A0D6NJS7), Abor_014_021 (A0A2Z5ZL81), Abor_014_017 (A0A2Z5ZLI6), Abor_014_016 (A0A2Z5ZLS5)
